L-leucine biosynthesis in Pseudomonas frederiksbergensis

Class: Amino-acid biosynthesis. Proteins placed by automatic annotation (unreviewed entries).

Sub-pathway: L-leucine from 3-methyl-2-oxobutanoate
Step 1 of 4: 2-isopropylmalate synthase (EC 2.3.3.13). Genes: leuA (BLL42_18995, A0A1J0ENK8), leuA (BK666_09280, A0A423K9U5)
  3-methyl-2-oxobutanoate + acetyl-CoA + H2O = (2S)-2-isopropylmalate + CoA + H(+) [RHEA:21524]
Step 2 of 4: 3-isopropylmalate dehydratase (EC 4.2.1.33). Genes: leuC (BLL42_03750, A0A1J0EFJ5), leuD (BLL42_03745, A0A1J0EGE9), leuC (BK666_20260, A0A423JZI6), leuD (BK666_20265, A0A423JZI8), leuD (BK666_14435, A0A423K4F9), leuC (BK666_14430, A0A423K4G3)
  (2R,3S)-3-isopropylmalate = (2S)-2-isopropylmalate [RHEA:32287]
Step 3 of 4: 3-isopropylmalate dehydrogenase (EC 1.1.1.85). Genes: leuB (BLL42_03735, A0A1J0EFI9), leuB (BK666_20275, A0A423JZQ2)
  (2R,3S)-3-isopropylmalate + NAD(+) = 4-methyl-2-oxopentanoate + CO2 + NADH [RHEA:32271]
Step 4 of 4: branched-chain-amino-acid transaminase (EC 2.6.1.42). Genes: BLL42_25750 (A0A1J0ET34)
  L-leucine + 2-oxoglutarate = 4-methyl-2-oxopentanoate + L-glutamate [RHEA:18321]
  L-valine + 2-oxoglutarate = 3-methyl-2-oxobutanoate + L-glutamate [RHEA:24813]
  L-isoleucine + 2-oxoglutarate = (S)-3-methyl-2-oxopentanoate + L-glutamate [RHEA:24801]
Step 4 of 4: branched-chain-amino-acid transaminase (EC 2.6.1.42). Genes: BK666_05465 (A0A423KDZ9)
  L-isoleucine + 2-oxoglutarate = (S)-3-methyl-2-oxopentanoate + L-glutamate [RHEA:24801]
  L-leucine + 2-oxoglutarate = 4-methyl-2-oxopentanoate + L-glutamate [RHEA:18321]
  L-valine + 2-oxoglutarate = 3-methyl-2-oxobutanoate + L-glutamate [RHEA:24813]
